# Pinene, camphor and geraniol degradation - Comamonas sediminis
KEGG pathway csen00907
Organism: Comamonas sediminis (Prokaryotes > Bacteria > Betaproteobacteria > Comamonas)
Projected from a reference pathway through KEGG orthologs, so not all of it need apply to this organism.
Class: Metabolism > Metabolism of terpenoids and polyketides

Reactions
3-Hydroxy-3-(4-methylpent-3-en-1-yl)glutaryl-CoA => 7-Methyl-3-oxo-6-octenoyl-CoA. 3-Hydroxy-3-(4-methylpent-3-en-1-yl)glutaryl-CoA <=> 7-Methyl-3-oxo-6-octenoyl-CoA + Acetate (R08090, EC 4.1.3.4). Catalysed by hydroxymethylglutaryl-CoA lyase: ACQYWY_00380, ACQYWY_09055, ACQYWY_12180.
7-Methyl-3-oxo-6-octenoyl-CoA => 5-Methylhex-4-enoyl-CoA. 7-Methyl-3-oxo-6-octenoyl-CoA + CoA <=> 5-Methylhex-4-enoyl-CoA + Acetyl-CoA (R08091, EC 2.3.1.16). Catalysed by acetyl-CoA acyltransferase: ACQYWY_00735, ACQYWY_04995, ACQYWY_10545, ACQYWY_12455, ACQYWY_13245.
(2E)-5-Methylhexa-2,4-dienoyl-CoA => 3-Hydroxy-5-methylhex-4-enoyl-CoA. (2E)-5-Methylhexa-2,4-dienoyl-CoA + H2O <=> 3-Hydroxy-5-methylhex-4-enoyl-CoA (R08093, EC 4.2.1.17). Catalysed by enoyl-CoA hydratase: ACQYWY_20000.
5-Methyl-3-oxo-4-hexenoyl-CoA => 3-Methylcrotonyl-CoA. 5-Methyl-3-oxo-4-hexenoyl-CoA + CoA <=> 3-Methylcrotonyl-CoA + Acetyl-CoA (R08095, EC 2.3.1.16). Catalysed by acetyl-CoA acyltransferase: ACQYWY_00735, ACQYWY_04995, ACQYWY_10545, ACQYWY_12455, ACQYWY_13245.
cis-2-Methyl-5-isopropylhexa-2,5-dienoyl-CoA => 3-Hydroxy-2,6-dimethyl-5-methylene-heptanoyl-CoA. cis-2-Methyl-5-isopropylhexa-2,5-dienoyl-CoA + H2O <=> 3-Hydroxy-2,6-dimethyl-5-methylene-heptanoyl-CoA (R06411, EC 4.2.1.17). Catalysed by enoyl-CoA hydratase: ACQYWY_20000.
trans-2-Methyl-5-isopropylhexa-2,5-dienoyl-CoA => 3-Hydroxy-2,6-dimethyl-5-methylene-heptanoyl-CoA. trans-2-Methyl-5-isopropylhexa-2,5-dienoyl-CoA + H2O <=> 3-Hydroxy-2,6-dimethyl-5-methylene-heptanoyl-CoA (R06412, EC 4.2.1.17). Catalysed by enoyl-CoA hydratase: ACQYWY_20000.
